Organism: Aegilops tauschii
Source: MapMan bin assignment (PLAZA 5.0)

Fatty acid biosynthesis (155):
AET2Gv20853700 AET3Gv20702200 AET7Gv20421400 AET1Gv20538400 AET4Gv20279700 AET2Gv20514900 AET6Gv20842000 AET2Gv21074300 AET7Gv20870700 AET4Gv20505800 AET2Gv21114600 AET5Gv20100200 AET7Gv20289400 AET1Gv20384400 AET3Gv20166600 AET5Gv20762700 AET6Gv20189500 AET5Gv20216600 AET1Gv20437400 AET5Gv20717100 AET7Gv20995700 AET5Gv20716800 AET3Gv20932800 AET7Gv20271200 AET3Gv20165500
AET5Gv20567300 AET6Gv21004700 AET7Gv20551100 AET5Gv20394400 AET2Gv20351200 AET2Gv21145600 AET1Gv20971000 AET3Gv20166400 AET2Gv20386300 AET5Gv21223400 AET2Gv20635600 AET7Gv21287100 AET2Gv20942200 AET0Gv20031300 AET4Gv20031700 AET3Gv20660200 AET4Gv20304500 AET2Gv20020000 AET3Gv20767400 AET7Gv20520700 AET2Gv20712600 AET5Gv20875500 AET5Gv20032100 AET2Gv20265300 AET4Gv20374700
AET7Gv20061000 AET2Gv20141700 AET5Gv21212400 AET6Gv20415200 AET5Gv21172700 AET4Gv20014100 AET7Gv20024100 AET7Gv21283000 AET7Gv20247200 AET6Gv20561200 AET4Gv20681000 AET7Gv20520600 AET7Gv20520800 AET1Gv20089400 AET2Gv20141600 AET6Gv20044400 AET3Gv20583900 AET5Gv21182300 AET7Gv20214600 AET7Gv20877100 AET2Gv21114700 AET1Gv20725500 AET1Gv20889800 AET2Gv20118200 AET0Gv20031400
AET4Gv20498500 AET7Gv20273100 AET7Gv21055300 AET5Gv20494600 AET7Gv20087000 AET7Gv20214300 AET6Gv20287000 AET5Gv20469800 AET1Gv20091900 AET1Gv20303000 AET2Gv20443800 AET4Gv20718700 AET5Gv21104900 AET5Gv20338200 AET7Gv20520500 AET2Gv20786900 AET7Gv20878000 AET7Gv20065300 AET2Gv20660000 AET3Gv20949100 AET2Gv20265700 AET1Gv20309300 AET6Gv20736300 AET3Gv20999400 AET7Gv20872400
AET3Gv20294700 AET2Gv20631300 AET4Gv20545300 AET7Gv20246800 AET1Gv20824500 AET5Gv20398900 AET3Gv21008900 AET6Gv20449600 AET4Gv20072300 AET5Gv20630600 AET5Gv20367000 AET3Gv20678000 AET5Gv20232500 AET1Gv20263900 AET7Gv20233200 AET6Gv20939100 AET3Gv20434900 AET4Gv20323000 AET5Gv21073900 AET5Gv20027100 AET5Gv20505300 AET1Gv20255600 AET1Gv20887600 AET6Gv20954000 AET7Gv20272900
AET1Gv20403100 AET5Gv20567400 AET2Gv20772900 AET7Gv20550600 AET5Gv20263300 AET7Gv20273500 AET7Gv20666700 AET7Gv20025100 AET3Gv20668400 AET5Gv20433300 AET2Gv20158000 AET6Gv20708000 AET7Gv20550400 AET6Gv20627300 AET6Gv20707300 AET6Gv20705500 AET4Gv20604900 AET2Gv21114500 AET3Gv20913700 AET7Gv20061500 AET7Gv20273600 AET1Gv20583000 AET1Gv20082300 AET7Gv20498900 AET5Gv20321100
AET7Gv20245900 AET3Gv21225500 AET4Gv20569800 AET7Gv20271500 AET7Gv20463400

Glycerolipid biosynthesis (91):
AET3Gv20742800, AET2Gv20467600, AET3Gv21092300, AET7Gv20065400, AET1Gv20889000, AET3Gv20630700, AET1Gv20766500, AET0Gv20139100, AET4Gv20696400, AET7Gv20433200, AET3Gv21170200, AET3Gv20530500, AET5Gv20449800, AET1Gv20332200, AET7Gv20566300, AET3Gv20823000, AET2Gv20676800, AET3Gv20602800, AET2Gv20268600, AET3Gv20665500, AET3Gv20051500, AET1Gv20822700, AET7Gv20846400, AET1Gv20549000, AET1Gv20310400,
AET7Gv20986900, AET5Gv20471100, AET3Gv20680000, AET3Gv20104700, AET5Gv20712600, AET1Gv20740900, AET1Gv20498800, AET4Gv20307000, AET3Gv21203100, AET6Gv20862000, AET5Gv20251600, AET3Gv20254600, AET3Gv20135900, AET7Gv20901400, AET3Gv20825000, AET1Gv20678300, AET4Gv20848700, AET7Gv20180600, AET6Gv20711200, AET3Gv20450700, AET7Gv20270900, AET5Gv21124500, AET7Gv20927300, AET6Gv20643100, AET5Gv20376500,
AET5Gv20507000, AET5Gv20294300, AET2Gv21075100, AET3Gv20751700, AET1Gv20862800, AET4Gv20260500, AET5Gv20520000, AET4Gv20515300, AET4Gv20137000, AET3Gv20697800, AET6Gv20397900, AET7Gv20148900, AET1Gv20917400, AET1Gv20669300, AET2Gv21163900, AET3Gv20591200, AET1Gv20037600, AET1Gv20506700, AET5Gv20239300, AET0Gv20000300, AET2Gv21172900, AET1Gv20580500, AET4Gv20876400, AET6Gv20661500, AET5Gv21142200,
AET5Gv20618900, AET3Gv20769000, AET6Gv20703300, AET3Gv20627900, AET4Gv20777200, AET7Gv20735500, AET5Gv20216400, AET7Gv21162400, AET1Gv20562400, AET1Gv20889100, AET6Gv20182400, AET7Gv20953100, AET3Gv20330700, AET1Gv20898600, AET1Gv20201100, AET3Gv20558800

Galactolipid and sulfolipid biosynthesis (15):
AET2Gv20603500, AET1Gv20589700, AET3Gv20123400, AET4Gv20537600, AET1Gv20687400, AET4Gv20306300, AET4Gv20421500, AET2Gv20674500, AET5Gv20535700, AET4Gv20545600, AET1Gv20702500, AET4Gv20612300, AET6Gv20908700, AET4Gv20241100, AET4Gv20214000

Sphingolipid biosynthesis (44):
AET1Gv20081800, AET1Gv20471600, AET1Gv20673400, AET1Gv20746300, AET1Gv20870900, AET2Gv20329000, AET2Gv20550900, AET2Gv20833800, AET2Gv20850000, AET2Gv20852200, AET2Gv20868800, AET2Gv20893900, AET3Gv20117900, AET3Gv20156600, AET3Gv20582800, AET3Gv20819900, AET3Gv20838700, AET3Gv20866900, AET3Gv20981900, AET4Gv20048000, AET4Gv20090200, AET4Gv20205500, AET4Gv20501100, AET4Gv20546800, AET4Gv20562100,
AET5Gv20060100, AET5Gv20461000, AET5Gv20471600, AET5Gv20482200, AET5Gv20963000, AET5Gv20988100, AET5Gv21054600, AET6Gv20051500, AET6Gv20246900, AET6Gv20295300, AET6Gv20603000, AET6Gv20635500, AET6Gv20686600, AET6Gv20726900, AET6Gv20759700, AET7Gv20478800, AET7Gv20481800, AET7Gv20757000, AET7Gv21003100

Phytosterol biosynthesis (65):
AET1Gv20024500, AET1Gv20075400, AET1Gv20523100, AET1Gv20524600, AET1Gv20630000, AET1Gv20820900, AET1Gv20988500, AET2Gv20018700, AET2Gv20026900, AET2Gv20057900, AET2Gv20058600, AET2Gv20104800, AET2Gv20105000, AET2Gv20136900, AET2Gv20425500, AET2Gv20459600, AET2Gv20767400, AET2Gv20805400, AET3Gv20042900, AET3Gv20082500, AET3Gv20088400, AET3Gv20173900, AET3Gv20198400, AET3Gv20318700, AET3Gv20575500,
AET3Gv20845100, AET3Gv21118800, AET3Gv21172400, AET4Gv20025600, AET4Gv20154300, AET4Gv20200400, AET4Gv20258800, AET4Gv20286700, AET4Gv20362700, AET4Gv20766700, AET4Gv20780700, AET4Gv20780900, AET4Gv20797800, AET4Gv20830400, AET4Gv20887200, AET4Gv20887300, AET5Gv20012700, AET5Gv20012800, AET5Gv20012900, AET5Gv20013000, AET5Gv20019300, AET5Gv20019400, AET5Gv20019500, AET5Gv20019600, AET5Gv20019900,
AET5Gv20020000, AET5Gv20901400, AET5Gv20956700, AET5Gv21061800, AET5Gv21121700, AET6Gv20394500, AET6Gv20569300, AET6Gv20748300, AET6Gv20825200, AET6Gv20861700, AET7Gv20013500, AET7Gv20379200, AET7Gv20379700, AET7Gv20467500, AET7Gv21346000

A biosynthesis (6):
AET2Gv20600600, AET5Gv20860900, AET3Gv20828800, AET3Gv20687900, AET4Gv20599700, AET3Gv20678900

Degradation (130):
AET2Gv20331500, AET4Gv20284500, AET1Gv20981400, AET3Gv20744600, AET3Gv20181000, AET1Gv20548300, AET7Gv21121800, AET2Gv20470300, AET1Gv20146200, AET3Gv20972700, AET5Gv20685500, AET3Gv20973000, AET5Gv20951500, AET1Gv20567000, AET7Gv21313300, AET7Gv20361900, AET6Gv20632300, AET3Gv20553600, AET2Gv20220300, AET1Gv20286400, AET4Gv20486800, AET3Gv20396100, AET3Gv20191400, AET1Gv20644000, AET4Gv20695300,
AET3Gv20611900, AET4Gv20185800, AET0Gv20011200, AET3Gv20283800, AET6Gv20957100, AET1Gv20483200, AET6Gv20012200, AET2Gv20605000, AET5Gv20142700, AET2Gv20132500, AET2Gv20465900, AET7Gv21234600, AET3Gv20751700, AET1Gv20981900, AET7Gv20635400, AET3Gv20797200, AET7Gv20950100, AET7Gv20797600, AET7Gv20923400, AET3Gv20548000, AET1Gv20369200, AET3Gv20169900, AET7Gv20862600, AET2Gv20845300, AET1Gv20643800,
AET4Gv20696300, AET1Gv20982200, AET5Gv20400900, AET3Gv20734600, AET2Gv20931000, AET2Gv21136600, AET7Gv20459900, AET4Gv20023600, AET1Gv20593400, AET7Gv20797800, AET3Gv20704200, AET4Gv20560400, AET4Gv20069000, AET1Gv20834200, AET1Gv20384800, AET3Gv21148700, AET1Gv20834500, AET5Gv20879400, AET2Gv20777100, AET1Gv20275800, AET1Gv20252000, AET3Gv20879200, AET3Gv20319900, AET6Gv20816600, AET7Gv21235500,
AET2Gv20914100, AET6Gv20332000, AET5Gv20939300, AET7Gv20082900, AET7Gv20554500, AET3Gv20065400, AET1Gv20899000, AET2Gv21039600, AET4Gv20153400, AET2Gv20422300, AET4Gv20274400, AET7Gv20765200, AET3Gv21161600, AET5Gv21127000, AET5Gv20401100, AET2Gv21101900, AET1Gv20256500, AET5Gv20985800, AET5Gv20540300, AET1Gv20740900, AET4Gv20784000, AET3Gv20575700, AET7Gv21313200, AET4Gv20081300, AET3Gv20416800,
AET1Gv20565300, AET3Gv20062500, AET5Gv20038000, AET3Gv21155800, AET5Gv20357300, AET4Gv20817500, AET7Gv20557900, AET2Gv20431100, AET5Gv20680400, AET3Gv20797300, AET3Gv20575300, AET6Gv20969300, AET3Gv20188200, AET3Gv21092300, AET7Gv20304000, AET3Gv20636100, AET5Gv20786600, AET2Gv20843600, AET5Gv20402800, AET5Gv21172000, AET4Gv20486900, AET1Gv20721400, AET4Gv20153700, AET4Gv20551900, AET7Gv20796000,
AET3Gv20183300, AET4Gv20854700, AET1Gv20569200, AET1Gv20074600, AET5Gv21079600

Trafficking (38):
AET1Gv20001800, AET1Gv20053000, AET1Gv20345300, AET1Gv20821000, AET1Gv20841800, AET1Gv20964400, AET2Gv20428900, AET2Gv20471700, AET2Gv20626900, AET2Gv20748900, AET2Gv20976300, AET3Gv20391600, AET3Gv20428300, AET3Gv20778100, AET3Gv21212700, AET4Gv20234400, AET4Gv20452200, AET4Gv20460000, AET4Gv20532300, AET4Gv20814800, AET5Gv20130300, AET5Gv20274600, AET5Gv20333100, AET5Gv20425700, AET5Gv20638200,
AET5Gv20640000, AET5Gv20760200, AET5Gv20862800, AET5Gv20887700, AET5Gv20988900, AET6Gv20397500, AET7Gv20485500, AET7Gv20552900, AET7Gv20572500, AET7Gv20680000, AET7Gv20897100, AET7Gv21078600, AET7Gv21180000

Droplet-associated activities (31):
AET0Gv20041200, AET0Gv20166900, AET1Gv20258400, AET1Gv20484900, AET1Gv20987000, AET2Gv20226000, AET2Gv20645400, AET2Gv20826100, AET2Gv20859200, AET2Gv20922400, AET3Gv20651800, AET3Gv20669300, AET3Gv20673500, AET3Gv21105000, AET4Gv20069100, AET4Gv20276500, AET4Gv20602400, AET5Gv20161500, AET5Gv20456300, AET5Gv20576300, AET5Gv20743900, AET5Gv21175000, AET5Gv21223100, AET6Gv20406600, AET6Gv20740400,
AET6Gv20740900, AET6Gv20741100, AET7Gv20514700, AET7Gv20514900, AET7Gv20515100, AET7Gv20580900

MapMan bin: Lipid metabolism
Identifier: 5
Child terms with annotated genes: Lipid metabolism > fatty acid biosynthesis (155); Lipid metabolism > glycerolipid biosynthesis (91); Lipid metabolism > galactolipid and sulfolipid biosynthesis (15); Lipid metabolism > sphingolipid biosynthesis (44); Lipid metabolism > phytosterol biosynthesis (65); Lipid metabolism > lipid A biosynthesis (6); Lipid metabolism > lipid degradation (130); Lipid metabolism > lipid trafficking (38); Lipid metabolism > lipid droplet-associated activities (31)
